EMBL GEMs Desulfatitalea tepidiphila S28bF: Citric Acid Cycle
Organism: Desulfatitalea tepidiphila S28bF
11 reactions and 16 genes.
The model file names no subsystems; reactions are grouped by the subsystem or pathway that their identifiers have in BiGG, VMH, KEGG or MetaCyc, so a group may be only a fragment of its pathway.

1. Oxoglutarate dehydrogenase (dihydrolipoamide S-succinyltransferase) (AKGDb), EC 2.3.1.61
   CoA + S Succinyldihydrolipoamide -> Succinyl-CoA + Dihydrolipoamide  (cytosol)
   Genes: WP_054032724.1

2. Succinyl-CoA synthetase (ADP-forming) (SUCOAS), EC 6.2.1.5
   ATP + CoA + Succinate <-> ADP + Phosphate + Succinyl-CoA  (cytosol)
   Genes: WP_054029418.1 and WP_054029419.1

3. Fumarase (FUM), EC 4.2.1.2
   Fumarate + H2O <-> L-Malate  (cytosol)
   Genes: WP_054029882.1 or WP_054032634.1

4. Malate dehydrogenase (MDH), EC 1.1.1.37
   L-Malate + NAD+ <-> H+ + NADH + Oxaloacetate  (cytosol)
   Genes: WP_054031435.1 or WP_054032381.1

5. Citrate synthase (CS), EC 2.3.3.3
   Acetyl-CoA + H2O + Oxaloacetate -> Citrate + CoA + H+  (cytosol)
   Genes: WP_054030308.1 or WP_054033827.1

6. Aconitase (ACONT), EC 4.2.1.3
   Citrate <-> Isocitrate  (cytosol)
   Genes: WP_054031701.1

7. Aconitase (half-reaction B, Isocitrate hydro-lyase) (ACONTb), EC 4.2.1.3
   Cis-Aconitate + H2O <-> Isocitrate  (cytosol)
   Genes: WP_054031160.1 or WP_054031701.1

8. Isocitrate dehydrogenase (NADP) (ICDHyr), EC 1.1.1.42
   Isocitrate + NADP+ <-> 2-Oxoglutarate + CO2 + NADPH  (cytosol)
   Genes: WP_054030860.1

9. 2-Oxogluterate dehydrogenase (AKGDH), EC 2.3.1.61
   2-Oxoglutarate + CoA + NAD+ -> CO2 + NADH + Succinyl-CoA  (cytosol)
   Genes: (WP_054032356.1 and WP_054032724.1 and WP_054032995.1) or (WP_054032723.1 and WP_054032724.1 and WP_054032995.1)

10. Aconitase (half-reaction A, Citrate hydro-lyase) (ACONTa), EC 4.2.1.3
   Citrate <-> Cis-Aconitate + H2O  (cytosol)
   Genes: WP_054031160.1 or WP_054031701.1

11. Succinate dehydrogenase (SUCD1), EC 1.3.5.1
   FADH2 + Fumarate -> FAD + Succinate  (cytosol)
   Genes: WP_054029875.1